# Trehalose Degradation I (Low Osmolarity) (SMP0347648, PW353413)

Organism: Tatumella ptyseos ATCC 33301
Category: Metabolite Pathway / Metabolic
Propagated by homology from SMP0002109

## Description
In E.coli, trehalose can be only synthesized with high osmolarity, and if the osmolarity is low, then the source of trehalose can be only obtained from external via transportation with trehalose PTS permease. However, sugar can be degraded with both low or high osmolarity in E.coli. Glucokinase can phosphorylate free gluocose into glucose-6-phosphate and both glucose-6-phosphate moieties enter glycolysis.

## Reactions among these elements
1. β-D-Glucose 6-phosphate => Glucose 6-phosphate

## Compounds and other labels in the diagram
Glucose 6-phosphate; α,α-trehalose; α,α-Trehalose 6-phosphate; β-D-Glucopyranuronic acid; β-D-Glucose 6-phosphate